A KEGG organism pathway
Organism: Arthrobacter oryzae (Prokaryotes > Bacteria > Actinomycetota > Arthrobacter)
The steps and any description are KEGG's general ones. This genome's genes are matched to them by orthology.

Reaction sequence 1 (genes listed for only part of it)
(1) Phosphoenolpyruvate + D-Erythrose 4-phosphate => 2-Dehydro-3-deoxy-D-arabino-heptonate 7-phosphate. Phosphoenolpyruvate + D-Erythrose 4-phosphate + H2O <=> 2-Dehydro-3-deoxy-D-arabino-heptonate 7-phosphate + Orthophosphate (R01826, EC 2.5.1.54). Catalysed by 3-deoxy-7-phosphoheptulonate synthase: Q8Z05_03475, Q8Z05_15550.
(2) 2-Dehydro-3-deoxy-D-arabino-heptonate 7-phosphate => 3-Dehydroquinate. 2-Dehydro-3-deoxy-D-arabino-heptonate 7-phosphate <=> 3-Dehydroquinate + Orthophosphate (R03083, EC 4.2.3.4). Catalysed by 3-dehydroquinate synthase: aroB (Q8Z05_19460).
(3) 3-Dehydroquinate <=> 3-Dehydroshikimate. 3-Dehydroquinate <=> 3-Dehydroshikimate + H2O (R03084, EC 4.2.1.10). Catalysed by 3-dehydroquinate dehydratase II: aroQ (Q8Z05_03920).
(4) 3-Dehydroshikimate <=> Shikimate. Reaction R02413. No gene is listed for this step.
(5) Shikimate => Shikimate 3-phosphate. ATP + Shikimate <=> ADP + Shikimate 3-phosphate (R02412, EC 2.7.1.71). Catalysed by shikimate kinase: Q8Z05_19465.
(6) Shikimate 3-phosphate <=> 5-O-(1-Carboxyvinyl)-3-phosphoshikimate. Phosphoenolpyruvate + Shikimate 3-phosphate <=> Orthophosphate + 5-O-(1-Carboxyvinyl)-3-phosphoshikimate (R03460, EC 2.5.1.19). Catalysed by 3-phosphoshikimate 1-carboxyvinyltransferase: aroA (Q8Z05_00090).
(7) 5-O-(1-Carboxyvinyl)-3-phosphoshikimate => Chorismate. 5-O-(1-Carboxyvinyl)-3-phosphoshikimate <=> Chorismate + Orthophosphate (R01714, EC 4.2.3.5). Catalysed by chorismate synthase: aroC (Q8Z05_19470).

Reaction sequence 2
(1) Chorismate => Anthranilate. Chorismate + Ammonia <=> Anthranilate + Pyruvate + H2O (R00985, EC 4.1.3.27). Catalysed by anthranilate synthase component I: Q8Z05_16225. Alternatively: Chorismate + L-Glutamine <=> Anthranilate + Pyruvate + L-Glutamate (R00986, EC 4.1.3.27). Catalysed by anthranilate synthase component I: Q8Z05_16225.
(2) Anthranilate <=> N-(5-Phospho-D-ribosyl)anthranilate. N-(5-Phospho-D-ribosyl)anthranilate + Diphosphate <=> Anthranilate + 5-Phospho-alpha-D-ribose 1-diphosphate (R01073, EC 2.4.2.18). Catalysed by anthranilate phosphoribosyltransferase: trpD (Q8Z05_19130).
(3) N-(5-Phospho-D-ribosyl)anthranilate <=> 1-(2-Carboxyphenylamino)-1-deoxy-D-ribulose 5-phosphate (R03509, EC 5.3.1.24). Catalysed by phosphoribosylanthranilate isomerase: Q8Z05_05785; phosphoribosyl isomerase A: priA (Q8Z05_15135).
(4) 1-(2-Carboxyphenylamino)-1-deoxy-D-ribulose 5-phosphate <=> Indoleglycerol phosphate. 1-(2-Carboxyphenylamino)-1-deoxy-D-ribulose 5-phosphate <=> Indoleglycerol phosphate + CO2 + H2O (R03508, EC 4.1.1.48). Catalysed by indole-3-glycerol phosphate synthase: trpC (Q8Z05_16240).
(5) Indoleglycerol phosphate <=> L-Tryptophan. L-Serine + Indoleglycerol phosphate <=> L-Tryptophan + D-Glyceraldehyde 3-phosphate + H2O (R02722, EC 4.2.1.20). Catalysed by tryptophan synthase alpha chain: trpA (Q8Z05_16250); tryptophan synthase beta chain: trpB (Q8Z05_16245).

Reaction sequence 3
(1) Chorismate <=> Prephenate (R01715, EC 5.4.99.5). Catalysed by chorismate mutase: Q8Z05_00445.
(2) Prephenate => Phenylpyruvate. Prephenate <=> Phenylpyruvate + H2O + CO2 (R01373, EC 4.2.1.51). Catalysed by prephenate dehydratase: Q8Z05_04540, pheA (Q8Z05_08750).
(3) Phenylpyruvate <=> L-Phenylalanine. L-Phenylalanine + 2-Oxoglutarate <=> Phenylpyruvate + L-Glutamate (R00694, EC 2.6.1.1, 2.6.1.9). Catalysed by aspartate aminotransferase: Q8Z05_01865, Q8Z05_14895; histidinol-phosphate aminotransferase: hisC (Q8Z05_12910), Q8Z05_15115, Q8Z05_07280; aspartate aminotransferase: Q8Z05_02635.

Reaction sequence 4
(1) Chorismate <=> Prephenate. Reaction R01715 (Q8Z05_00445), as in step 1 of reaction sequence 3.
(2) Prephenate <=> 3-(4-Hydroxyphenyl)pyruvate. Prephenate + NAD+ <=> 3-(4-Hydroxyphenyl)pyruvate + CO2 + NADH + H+ (R01728, EC 1.3.1.12). Catalysed by prephenate dehydrogenase: Q8Z05_15455.
(3) 3-(4-Hydroxyphenyl)pyruvate <=> L-Tyrosine. L-Tyrosine + 2-Oxoglutarate <=> 3-(4-Hydroxyphenyl)pyruvate + L-Glutamate (R00734, EC 2.6.1.1, 2.6.1.9). Catalysed by aspartate aminotransferase: Q8Z05_01865, Q8Z05_14895; histidinol-phosphate aminotransferase: hisC, Q8Z05_15115, Q8Z05_07280; aspartate aminotransferase: Q8Z05_02635.

Further reactions
  L-Arogenate => L-Phenylalanine. L-Arogenate <=> L-Phenylalanine + H2O + CO2 (R00691, EC 4.2.1.51). Catalysed by prephenate dehydratase: Q8Z05_04540, pheA.
  3-Dehydroshikimate => 3,4-Dihydroxybenzoate. 3-Dehydroshikimate <=> 3,4-Dihydroxybenzoate + H2O (R01627, EC 4.2.1.118). Catalysed by 3-dehydroshikimate dehydratase: Q8Z05_07470.
  Shikimate <=> 3-Dehydroshikimate. Shikimate + NAD+ <=> 3-Dehydroshikimate + NADH + H+ (R06847, EC 1.1.1.24). Catalysed by quinate/shikimate dehydrogenase (NAD+): Q8Z05_07475.
  Indoleglycerol phosphate <=> Indole. Indoleglycerol phosphate <=> Indole + D-Glyceraldehyde 3-phosphate (R02340, EC 4.2.1.20). Catalysed by tryptophan synthase alpha chain: trpA; tryptophan synthase beta chain: trpB.
  Indole => L-Tryptophan. L-Serine + Indole <=> L-Tryptophan + H2O (R00674, EC 4.2.1.20). Catalysed by tryptophan synthase alpha chain: trpA; tryptophan synthase beta chain: trpB.
  Quinate <=> 3-Dehydroquinate. Quinate + NAD+ <=> 3-Dehydroquinate + NADH + H+ (R01872, EC 1.1.1.24). Catalysed by quinate/shikimate dehydrogenase (NAD+): Q8Z05_07475.

The pathway described above: Phenylalanine, tyrosine and tryptophan biosynthesis - Arthrobacter oryzae
KEGG pathway aod00400
Class: Metabolism > Amino acid metabolism

Modules complete in this genome
  Shikimate pathway, phosphoenolpyruvate + erythrose-4P => chorismate (M00022)
